Multi-process regulation > phosphatidylinositol and inositol phosphate system > biosynthesis > phosphatidylinositol kinase activities > phosphatidylinositol 3-kinase (VPS34)
Cucumis sativus L., MapMan bin assignment (PLAZA 5.0)

Identifier: 27.5.1.4.1
Parent bin: Multi-process regulation > phosphatidylinositol and inositol phosphate system > biosynthesis > phosphatidylinositol kinase activities

Genes assigned to this bin (1):
- CsaV3_2G024650
